Organism: Castor canadensis. Proteins placed by automatic annotation (unreviewed entries).

Sub-pathway: UDP-alpha-D-glucuronate from UDP-alpha-D-glucose
Step 1 of 1: UDP-glucose 6-dehydrogenase (EC 1.1.1.22). Genes: Ugdh (A0A250Y1Z9)
  UDP-alpha-D-glucose + 2 NAD(+) + H2O = UDP-alpha-D-glucuronate + 2 NADH + 3 H(+) [RHEA:23596]

Pathway: UDP-alpha-D-glucuronate biosynthesis (nucleotide-sugar biosynthesis) in Castor canadensis.
